# O-Antigen nucleotide sugar biosynthesis - Flavobacterium arcticum
KEGG pathway fat00541
Organism: Flavobacterium arcticum (Prokaryotes > Bacteria > Bacteroidota > Flavobacterium)
Genes are placed on KEGG's reference pathway by orthology. The organism may not use every step.
Class: Metabolism > Glycan biosynthesis and metabolism

[dTDP-L-Rha biosynthesis, Glc-1P => dTDP-L-Rha (module M00793, complete in this genome)]
1. D-Glucose 1-phosphate => dTDP-glucose. dTTP + D-Glucose 1-phosphate <=> Diphosphate + dTDP-glucose (R02328, EC 2.7.7.24). Catalysed by glucose-1-phosphate thymidylyltransferase: rfbA (DVK85_05340), DVK85_05545.
2. dTDP-glucose => dTDP-4-oxo-6-deoxy-D-glucose. dTDP-glucose <=> dTDP-4-oxo-6-deoxy-D-glucose + H2O (R06513, EC 4.2.1.46). Catalysed by dTDP-glucose 4,6-dehydratase: rfbB (DVK85_05335), DVK85_05400.
3. dTDP-4-oxo-6-deoxy-D-glucose <=> dTDP-4-dehydro-beta-L-rhamnose (R06514, EC 5.1.3.13). Catalysed by dTDP-4-dehydrorhamnose 3,5-epimerase: rfbC (DVK85_05345).
4. dTDP-4-dehydro-beta-L-rhamnose => dTDP-L-rhamnose. dTDP-L-rhamnose + NADP+ <=> dTDP-4-dehydro-beta-L-rhamnose + NADPH + H+ (R02777, EC 1.1.1.133). Catalysed by dTDP-4-dehydrorhamnose reductase: rfbD (DVK85_05350).

[UDP-GalNAcA biosynthesis, UDP-GlcNAc => UDP-GalNAcA (module M01036, complete in this genome)]
1. UDP-N-acetyl-alpha-D-glucosamine => UDP-N-acetyl-2-amino-2-deoxy-D-glucuronate. UDP-N-acetyl-alpha-D-glucosamine + 2 NAD+ + H2O <=> UDP-N-acetyl-2-amino-2-deoxy-D-glucuronate + 2 NADH + 2 H+ (R00421, EC 1.1.1.136). Catalysed by UDP-N-acetyl-D-glucosamine/UDP-N-acetyl-D-galactosamine dehydrogenase: DVK85_02570.
2. UDP-N-acetyl-2-amino-2-deoxy-D-glucuronate <=> UDP-N-acetyl-D-galactosaminuronic acid (R08706, EC 5.1.3.45). Catalysed by UDP-N-acetylglucosamine/UDP-N-acetyl-alpha-D-glucosaminouronate 4-epimerase: DVK85_02575.
3. From the substrate of step 1: UDP-N-acetyl-alpha-D-glucosamine <=> UDP-N-acetyl-D-galactosamine (R00418, EC 5.1.3.7). Catalysed by UDP-N-acetylglucosamine/UDP-N-acetyl-alpha-D-glucosaminouronate 4-epimerase: DVK85_02575.
4. UDP-N-acetyl-D-galactosamine => UDP-N-acetyl-D-galactosaminuronic acid. UDP-N-acetyl-D-galactosamine + 2 NAD+ + H2O <=> UDP-N-acetyl-D-galactosaminuronic acid + 2 NADH + 2 H+ (R06894, EC 1.1.1.-). Catalysed by UDP-N-acetyl-D-glucosamine/UDP-N-acetyl-D-galactosamine dehydrogenase: DVK85_02570.

[Further reactions]
- UDP-glucose => UDP-glucuronate. UDP-glucose + H2O + 2 NAD+ <=> UDP-glucuronate + 2 NADH + 2 H+ (R00286, EC 1.1.1.22). Catalysed by UDPglucose 6-dehydrogenase: DVK85_02565.
- UDP-2-acetamido-2-deoxy-alpha-D-ribo-hex-3-uluronate => UDP-2-acetamido-3-amino-2,3-dideoxy-alpha-D-glucuronate. UDP-2-acetamido-2-deoxy-alpha-D-ribo-hex-3-uluronate + L-Glutamate <=> UDP-2-acetamido-3-amino-2,3-dideoxy-alpha-D-glucuronate + 2-Oxoglutarate (R10141, EC 2.6.1.98). Catalysed by UDP-2-acetamido-2-deoxy-ribo-hexuluronate aminotransferase: DVK85_08060.
- D-Mannose 1-phosphate <=> GDP-mannose. GTP + D-Mannose 1-phosphate <=> Diphosphate + GDP-mannose (R00885, EC 2.7.7.13). Catalysed by mannose-1-phosphate guanylyltransferase: DVK85_01790.

[Other genes on the map]
- galE (DVK85_08070): UDP-glucose 4-epimerase GalE [K01784; EC 5.1.3.2]
- DVK85_02560: NAD-dependent epimerase [K08679; EC 5.1.3.6]
- DVK85_02320: class I mannose-6-phosphate isomerase [K01809; EC 5.3.1.8]
- glmM (DVK85_08695): phosphoglucosamine mutase [K01840; EC 5.4.2.8]

[Modules complete in this genome]
- CMP-KDO biosynthesis, ribulose-5P => CMP-KDO (M00063)
- dTDP-L-Rha biosynthesis, Glc-1P => dTDP-L-Rha (M00793)
- UDP-GalNAcA biosynthesis, UDP-GlcNAc => UDP-GalNAcA (M01036)
